Rab regulation of trafficking

Organism: Xenopus tropicalis
Source: Reactome R-XTR-9007101

Inferred computationally, by protein orthology, from the curated human pathway; names of forms and residue numbers follow that pathway's proteins.

Part of: Membrane Trafficking
Sub-pathways:
- TBC/RABGAPs
- RAB GEFs exchange GTP for GDP on RABs

References, PMID: 20466531, 19603039

Genes (sub-pathways included) (34): LOC100485203, ccz1b, chm, dennd1a, dennd1c, dennd2a, dennd2c, dennd2d, dennd4a, dennd4b, dennd4c, gdi1, gdi2, mon1a, optn, rab10, rab13, rab33a, rab33b, rab35, rab3il1, rab3ip, rab7a, rab8a, rab8b, rab9a, rab9b, tbc1d13, tbc1d15, tbc1d17, tbc1d7, tsc1, tsc2, ywhae